# Limosilactobacillus fermentum FUA033

Carbohydrate-active enzymes of this genome, by CAZy family (locus or protein name [GenBank protein]).
Taxonomy ID: 1613
Lineage: cellular organisms; Bacteria; Bacillati; Bacillota; Bacilli; Lactobacillales; Lactobacillaceae; Limosilactobacillus
Glycoside Hydrolases (GH) in 18 proteins; GlycosylTransferases (GT) in 24 proteins; Carbohydrate-Binding Modules (CBM) in 7 proteins

GH2 (2): Q3V38_09635 [WLF75054.1]; Q3V38_01745 [WLF75571.1]
GH3 (2): Q3V38_01720 [WLF75566.1]; Q3V38_00675 (fragment) [WLF76212.1]
GH13 (2): Q3V38_04755 (TreC) [WLF76094.1]; Q3V38_06580 [WLF74527.1]
GH25 (1): Q3V38_08195 (fragment) [WLF76271.1]
GH32 (1): Q3V38_01690 [WLF75561.1]
GH36 (1): Q3V38_10690 [WLF75230.1]
GH43+CBM91 (1): Q3V38_01735 [WLF75569.1]
GH65 (1): Q3V38_00140 [WLF75313.1]
GH73 (4): Q3V38_01575 [WLF75540.1]; Q3V38_02265 [WLF75661.1]; Q3V38_02695 [WLF75732.1]; Q3V38_03140 [WLF75801.1]
GH73+CBM50+CBM50+CBM50+CBM50+CBM50 (1): Q3V38_10845 [WLF75260.1]
GH78 (1): Q3V38_01715 [WLF75565.1]
GT2 (5): Q3V38_02705 [WLF75734.1]; Q3V38_02750 [WLF75743.1]; Q3V38_02740 [WLF75741.1]; Q3V38_00470 [WLF75372.1]; Q3V38_10620 [WLF75221.1]
GT4 (8): Q3V38_00495 (fragment) [WLF76209.1]; Q3V38_02865 [WLF75763.1]; Q3V38_00280 (Asp1) [WLF75340.1]; Q3V38_02665 [WLF75728.1]; Q3V38_00275 [WLF75339.1]; Q3V38_02860 [WLF75762.1]; Q3V38_00485 (fragment) [WLF75374.1]; Q3V38_00525 (fragment) [WLF76210.1]
GT28 (1): Q3V38_07610 (MurG) [WLF74695.1]
GT32 (1): Q3V38_00565 [WLF75383.1]
GT51 (2): Q3V38_03215 [WLF75815.1]; Q3V38_03955 [WLF75953.1]
GT111 (2): Q3V38_02625 [WLF75720.1]; Q3V38_02635 [WLF75722.1]
GT113 (1): Q3V38_02645 [WLF75724.1]
GT119 (2): Q3V38_08580 [WLF74861.1]; Q3V38_07465 [WLF74668.1]
GT125 (1): Q3V38_02640 [WLF75723.1]
GTnc (1): Q3V38_02650 [WLF75725.1]
CBM34+GH13 (1): Q3V38_06815 [WLF74571.1]
CBM50 (4): Q3V38_07895 [WLF74730.1]; Q3V38_08880 [WLF74914.1]; Q3V38_08150 [WLF74781.1]; Q3V38_02995 [WLF75774.1]